A KEGG organism pathway
Organism: Pectobacterium parvum (Prokaryotes > Bacteria > Enterobacteria > Pectobacterium)
Projected from a reference pathway through KEGG orthologs, so not all of it need apply to this organism.

## Reactions
  L-Methionine => S-Adenosyl-L-methionine. Orthophosphate + Diphosphate + S-Adenosyl-L-methionine <=> ATP + L-Methionine + H2O (R00177, EC 2.5.1.6). Catalysed by S-adenosylmethionine synthetase: metK (LOZ86_18740).
  cis-beta-D-Glucosyl-2-hydroxycinnamate => cis-2-Hydroxycinnamate. cis-beta-D-Glucosyl-2-hydroxycinnamate + H2O <=> cis-2-Hydroxycinnamate + D-Glucose (R04998, EC 3.2.1.21). Catalysed by beta-glucosidase: bglX (LOZ86_08545).
  3-Dehydroshikimate => 3,5-Dehydroshikimate. 3-Dehydroshikimate + NADP+ <=> 3,5-Dehydroshikimate + NADPH + H+ (R12885, EC 1.1.1.25). Catalysed by shikimate dehydrogenase: aroE (LOZ86_03430).

The pathway described above: Biosynthesis of various plant secondary metabolites - Pectobacterium parvum
KEGG pathway ppav00999
Class: Metabolism > Biosynthesis of other secondary metabolites
